A KEGG organism pathway
Organism: Benincasa hispida (wax gourd) (Eukaryotes > Plants > Eudicots > Cucumber family)
Projected from a reference pathway through KEGG orthologs, so not all of it need apply to this organism.

## Interactions and regulation (reference wiring, genes placed by orthology)
120073011 [RAPTOR] binds TOR.
TOR binds 120092149 [MLST8].
The complex of 120073011 [RAPTOR] + TOR + 120092149 [MLST8] inhibits the complex of 120067075 [ULK2]/120091413 [ULK2] + 120073346 [ATG13] + 120080519 [ATG11] + 120074582 [ATG101] by phosphorylation.
The complex of 120073011 [RAPTOR] + TOR + 120092149 [MLST8] activates TAP46.
TAP46 activates PP2A-4 group (PP2A-4, 120081266 [PPP2C], 120075470 [PPP2C], 120088167 [PPP2C]).
PP2A-4 group inhibits the complex of 120067075 [ULK2]/120091413 [ULK2] + 120073346 [ATG13] + 120080519 [ATG11] + 120074582 [ATG101] by dephosphorylation.
120067075 [ULK2]/120091413 [ULK2] activates 120073346 [ATG13].
120073346 [ATG13] binds 120074582 [ATG101] and 120080519 [ATG11].
120080519 [ATG11] binds 120074582 [ATG101].
VPS34 activates 1-Phosphatidyl-D-myo-inositol by phosphorylation.
ATG10 activates 120070712 [ATG12].
APG5 binds 120070712 [ATG12].
120071248 [ATG16L1] binds the complex of 120070712 [ATG12] + APG5.
The complex of 120071248 [ATG16L1] + 120070712 [ATG12] + APG5 indirectly activates ATG8F group (ATG8F, 120068173 [GABARAP], 120083799 [GABARAP], 120086218 [GABARAP], 120088660 [GABARAP]).
The complex of 120071248 [ATG16L1] + 120070712 [ATG12] + APG5 activates ATG3/120068453 [ATG3].
ATG3/120068453 [ATG3] activates ATG8F group.
120067353 [ATG4] activates ATG8F group.
120067353 [ATG4] inhibits the complex of ATG8F group + Phosphatidylethanolamine.
APG7 activates 120070712 [ATG12] and ATG8F group.

## Genes
120073011: regulatory-associated protein of TOR 1-like [K07204]
TOR (120069804): serine/threonine-protein kinase TOR isoform X1 [K07203; EC 2.7.11.1]
120092149: target of rapamycin complex subunit LST8-1 [K08266]
120067075: serine/threonine-protein kinase ATG1a isoform X1 [K08269; EC 2.7.11.1]
120091413: serine/threonine-protein kinase ATG1c-like [K08269; EC 2.7.11.1]
120073346: autophagy-related protein 13b [K08331]
120074582: autophagy-related protein 101 isoform X1 [K19730]
120080519: autophagy-related protein 11 isoform X1 [K08330]
TAP46 (120080545): PP2A regulatory subunit TAP46 [K17606]
120081266: serine/threonine-protein phosphatase PP2A catalytic subunit-like [K04382; EC 3.1.3.16]
PP2A-4 (120072671): serine/threonine-protein phosphatase PP2A-4 catalytic subunit [K04382; EC 3.1.3.16]
120075470: serine/threonine-protein phosphatase PP2A catalytic subunit [K04382; EC 3.1.3.16]
120088167: serine/threonine-protein phosphatase PP2A-2 catalytic subunit [K04382; EC 3.1.3.16]
APG9 (120077775): autophagy-related protein 9 [K17907]
ATG2 (120085551): autophagy-related protein 2 isoform X1 [K17906]
ATG18B (120079788): autophagy-related protein 18b isoform X1 [K17908]
ATG6 (120067992): beclin-1-like protein isoform X1 [K08334]
VPS34 (120076497): phosphatidylinositol 3-kinase, root isoform [K00914; EC 2.7.1.137]
VPS15 (120071464): serine/threonine-protein kinase VPS15 [K08333; EC 2.7.11.1]
120070712: ubiquitin-like protein ATG12 [K08336]
APG5 (120092708): autophagy protein 5 isoform X1 [K08339]
120071248: autophagy-related protein 16 [K17890]
APG7 (120072627): ubiquitin-like modifier-activating enzyme atg7 [K08337]
ATG10 (120084534): ubiquitin-like-conjugating enzyme ATG10 isoform X1 [K17888]
120068453: autophagy-related protein 3-like [K08343]
ATG3 (120071181): LOW QUALITY PROTEIN: autophagy-related protein 3 [K08343]
120068173: autophagy-related protein 8f-like [K08341]
ATG8F (120068588): autophagy-related protein 8f isoform X1 [K08341]
120083799: autophagy-related protein 8C [K08341]
120086218: autophagy-related protein 8i-like [K08341]
120088660: autophagy-related protein 8C-like isoform X1 [K08341]
120067353: cysteine protease ATG4-like [K08342; EC 3.4.22.-]

Name of this pathway: Autophagy - other - Benincasa hispida (wax gourd)
KEGG pathway bhj04136
Class: Cellular Processes > Transport and catabolism
